Pathway: Lipoic acid metabolism - Pyrus communis (pear)
KEGG pathway pcox00785
Organism: Pyrus communis (pear) (Eukaryotes > Plants > Eudicots > Rose family)
Genes are placed on KEGG's reference pathway by orthology. The organism may not use every step.
Only part of this genome's gene assignments is listed here.
Class: Metabolism > Metabolism of cofactors and vitamins

Reactions:
  Octanoyl-[acp] => [Glycine cleavage system H]-N6-octanoyl-L-lysine. Octanoyl-[acp] + Glycine cleavage system H <=> [Glycine cleavage system H]-N6-octanoyl-L-lysine + Acyl-carrier protein (R12428, EC 2.3.1.181). Catalysed by lipoyl(octanoyl) transferase 2: 137716319.
  Pyruvate + Thiamin diphosphate => 2-(alpha-Hydroxyethyl)thiamine diphosphate. Pyruvate + Thiamin diphosphate <=> 2-(alpha-Hydroxyethyl)thiamine diphosphate + CO2 (R00014, EC 1.2.4.1). Catalysed by pyruvate dehydrogenase E1 component subunit alpha: 137736944; pyruvate dehydrogenase E1 component subunit beta: 137731442, 137737393.
  2-(alpha-Hydroxyethyl)thiamine diphosphate + Enzyme N6-(lipoyl)lysine <=> [Dihydrolipoyllysine-residue acetyltransferase] S-acetyldihydrolipoyllysine + Thiamin diphosphate (R03270, EC 1.2.4.1). Catalysed by pyruvate dehydrogenase E1 component subunit alpha: 137736944; pyruvate dehydrogenase E1 component subunit beta: 137731442, 137737393.
  [Dihydrolipoyllysine-residue acetyltransferase] S-acetyldihydrolipoyllysine => Acetyl-CoA + Enzyme N6-(dihydrolipoyl)lysine. Acetyl-CoA + Enzyme N6-(dihydrolipoyl)lysine <=> CoA + [Dihydrolipoyllysine-residue acetyltransferase] S-acetyldihydrolipoyllysine (R02569, EC 2.3.1.12). Catalysed by pyruvate dehydrogenase E2 component (dihydrolipoyllysine-residue acetyltransferase): 137733847, 137749572.
  Links Enzyme N6-(dihydrolipoyl)lysine + 2-Methylpropanoyl-CoA and [Dihydrolipoyllysine-residue (2-methylpropanoyl)transferase] S-(2-methylpropanoyl)dihydrolipoyllysine. 2-Methylpropanoyl-CoA + Enzyme N6-(dihydrolipoyl)lysine <=> CoA + [Dihydrolipoyllysine-residue (2-methylpropanoyl)transferase] S-(2-methylpropanoyl)dihydrolipoyllysine (R02662, EC 2.3.1.168). Catalysed by 2-oxoisovalerate dehydrogenase E2 component (dihydrolipoyl transacylase): BCE2 (137732293).
  Links Enzyme N6-(dihydrolipoyl)lysine + (S)-2-Methylbutanoyl-CoA and [Dihydrolipoyllysine-residue (2-methylpropanoyl)transferase] S-(2-methylbutanoyl)dihydrolipoyllysine. (S)-2-Methylbutanoyl-CoA + Enzyme N6-(dihydrolipoyl)lysine <=> CoA + [Dihydrolipoyllysine-residue (2-methylpropanoyl)transferase] S-(2-methylbutanoyl)dihydrolipoyllysine (R03174, EC 2.3.1.168). Catalysed by 2-oxoisovalerate dehydrogenase E2 component (dihydrolipoyl transacylase): BCE2.
  Links Enzyme N6-(dihydrolipoyl)lysine + 3-Methylbutanoyl-CoA and [Dihydrolipoyllysine-residue (2-methylpropanoyl)transferase] S-(3-methylbutanoyl)dihydrolipoyllysine. 3-Methylbutanoyl-CoA + Enzyme N6-(dihydrolipoyl)lysine <=> CoA + [Dihydrolipoyllysine-residue (2-methylpropanoyl)transferase] S-(3-methylbutanoyl)dihydrolipoyllysine (R04097, EC 2.3.1.168). Catalysed by 2-oxoisovalerate dehydrogenase E2 component (dihydrolipoyl transacylase): BCE2.
  2-Oxoglutarate + Thiamin diphosphate => 3-Carboxy-1-hydroxypropyl-ThPP. 2-Oxoglutarate + Thiamin diphosphate <=> 3-Carboxy-1-hydroxypropyl-ThPP + CO2 (R00621, EC 1.2.4.2). Catalysed by 2-oxoglutarate dehydrogenase E1 component: 137734936.
  3-Carboxy-1-hydroxypropyl-ThPP + Enzyme N6-(lipoyl)lysine <=> [Dihydrolipoyllysine-residue succinyltransferase] S-succinyldihydrolipoyllysine + Thiamin diphosphate (R03316, EC 1.2.4.2). Catalysed by 2-oxoglutarate dehydrogenase E1 component: 137734936.
  Links Thiamin diphosphate + 3-Methyl-2-oxobutanoic acid and 2-Methyl-1-hydroxypropyl-ThPP. 3-Methyl-2-oxobutanoic acid + Thiamin diphosphate <=> 2-Methyl-1-hydroxypropyl-ThPP + CO2 (R07599, EC 1.2.4.4). Catalysed by 2-oxoisovalerate dehydrogenase E1 component subunit beta: 137741746.
  Links 2-Methyl-1-hydroxypropyl-ThPP + Enzyme N6-(lipoyl)lysine and Thiamin diphosphate + [Dihydrolipoyllysine-residue (2-methylpropanoyl)transferase] S-(2-methylpropanoyl)dihydrolipoyllysine. 2-Methyl-1-hydroxypropyl-ThPP + Enzyme N6-(lipoyl)lysine <=> [Dihydrolipoyllysine-residue (2-methylpropanoyl)transferase] S-(2-methylpropanoyl)dihydrolipoyllysine + Thiamin diphosphate (R07600, EC 1.2.4.4). Catalysed by 2-oxoisovalerate dehydrogenase E1 component subunit beta: 137741746.
  Links Thiamin diphosphate + 4-Methyl-2-oxopentanoate and 3-Methyl-1-hydroxybutyl-ThPP. 4-Methyl-2-oxopentanoate + Thiamin diphosphate <=> 3-Methyl-1-hydroxybutyl-ThPP + CO2 (R07601, EC 1.2.4.4). Catalysed by 2-oxoisovalerate dehydrogenase E1 component subunit beta: 137741746.
  Links 3-Methyl-1-hydroxybutyl-ThPP + Enzyme N6-(lipoyl)lysine and Thiamin diphosphate + [Dihydrolipoyllysine-residue (2-methylpropanoyl)transferase] S-(3-methylbutanoyl)dihydrolipoyllysine. 3-Methyl-1-hydroxybutyl-ThPP + Enzyme N6-(lipoyl)lysine <=> [Dihydrolipoyllysine-residue (2-methylpropanoyl)transferase] S-(3-methylbutanoyl)dihydrolipoyllysine + Thiamin diphosphate (R07602, EC 1.2.4.4). Catalysed by 2-oxoisovalerate dehydrogenase E1 component subunit beta: 137741746.
  Links Thiamin diphosphate + (S)-3-Methyl-2-oxopentanoic acid and 2-Methyl-1-hydroxybutyl-ThPP. (S)-3-Methyl-2-oxopentanoic acid + Thiamin diphosphate <=> 2-Methyl-1-hydroxybutyl-ThPP + CO2 (R07603, EC 1.2.4.4). Catalysed by 2-oxoisovalerate dehydrogenase E1 component subunit beta: 137741746.
  Links 2-Methyl-1-hydroxybutyl-ThPP + Enzyme N6-(lipoyl)lysine and Thiamin diphosphate + [Dihydrolipoyllysine-residue (2-methylpropanoyl)transferase] S-(2-methylbutanoyl)dihydrolipoyllysine. 2-Methyl-1-hydroxybutyl-ThPP + Enzyme N6-(lipoyl)lysine <=> [Dihydrolipoyllysine-residue (2-methylpropanoyl)transferase] S-(2-methylbutanoyl)dihydrolipoyllysine + Thiamin diphosphate (R07604, EC 1.2.4.4). Catalysed by 2-oxoisovalerate dehydrogenase E1 component subunit beta: 137741746.
  [Dihydrolipoyllysine-residue succinyltransferase] S-glutaryldihydrolipoyllysine => Enzyme N6-(dihydrolipoyl)lysine + Glutaryl-CoA. Glutaryl-CoA + Enzyme N6-(dihydrolipoyl)lysine <=> CoA + [Dihydrolipoyllysine-residue succinyltransferase] S-glutaryldihydrolipoyllysine (R02571, EC 2.3.1.61). Catalysed by 2-oxoglutarate dehydrogenase E2 component (dihydrolipoamide succinyltransferase): 137739519.
  [Dihydrolipoyllysine-residue succinyltransferase] S-succinyldihydrolipoyllysine => Succinyl-CoA + Enzyme N6-(dihydrolipoyl)lysine. Succinyl-CoA + Enzyme N6-(dihydrolipoyl)lysine <=> CoA + [Dihydrolipoyllysine-residue succinyltransferase] S-succinyldihydrolipoyllysine (R02570, EC 2.3.1.61). Catalysed by 2-oxoglutarate dehydrogenase E2 component (dihydrolipoamide succinyltransferase): 137739519.

Modules complete in this genome:
  Lipoic acid biosynthesis, eukaryotes, octanoyl-ACP => dihydrolipoyl-H (M00882)
